Organism: Eucalyptus grandis
Source: MapMan bin assignment (MapMan 3, Phytozome 201)

Genes assigned to this bin (1):
- mevalonate-5-phosphate

MapMan bin: secondary metabolism > isoprenoids > mevalonate pathway
Identifier: 16.1.2.1002
Parent bin: secondary metabolism > isoprenoids > mevalonate pathway
